A KEGG organism pathway
Organism: Thioclava electrotropha (Prokaryotes > Bacteria > Alphaproteobacteria > Thioclava)
Projected from a reference pathway through KEGG orthologs, so not all of it need apply to this organism.

## Genes
* recJ (AKL02_014090): single-stranded-DNA-specific exonuclease RecJ [K07462; EC 3.1.-.-]
* ssb (AKL02_010160): single-stranded DNA-binding protein [K03111]
* recF (AKL02_019285): DNA replication/repair protein RecF [K03629]
* recO (AKL02_018815): DNA repair protein RecO [K03584]
* recR (AKL02_013880): recombination protein RecR [K06187]
* recA (AKL02_009815): recombinase RecA [K03553]
* polA (AKL02_005600): DNA polymerase I [K02335; EC 2.7.7.7]
* ruvA (AKL02_001825): Holliday junction branch migration protein RuvA [K03550]
* ruvB (AKL02_001830): Holliday junction branch migration DNA helicase RuvB [K03551; EC 5.6.2.4]
* ruvC (AKL02_001820): crossover junction endodeoxyribonuclease RuvC [K01159; EC 3.1.21.10]
* recG (AKL02_010695): ATP-dependent DNA helicase RecG [K03655; EC 5.6.2.4]
* dnaE (AKL02_015415): DNA polymerase III subunit alpha [K02337; EC 2.7.7.7]
* AKL02_019280: DNA polymerase III subunit beta [K02338; EC 2.7.7.7]
* AKL02_013870: DNA polymerase III subunit gamma/tau [K02343; EC 2.7.7.7]
* AKL02_019105: DNA polymerase III subunit delta [K02340; EC 2.7.7.7]
* AKL02_014335: DNA polymerase III subunit delta' [K02341; EC 2.7.7.7]
* AKL02_016440: exonuclease [K02342; EC 2.7.7.7]
* AKL02_016475: DNA polymerase III subunit epsilon [K02342; EC 2.7.7.7]
* dnaQ (AKL02_020290): DNA polymerase III subunit epsilon [K02342; EC 2.7.7.7]
* AKL02_007770: DNA polymerase III subunit chi [K02339; EC 2.7.7.7]
* AKL02_018505: primosomal protein N' [K04066; EC 5.6.2.4]

This pathway is Homologous recombination - Thioclava electrotropha.
KEGG pathway tec03440
Class: Genetic Information Processing > Replication and repair
